Organism: Mus musculus
Source: Rat Genome Database disease ontology annotations
Evidence codes: ISO sequence orthology

Genes annotated directly (1):
- Met (met proto-oncogene, receptor tyrosine kinase): ISO from ClinVar PMID:10327054 | susceptibility, ISO from OMIM

Disease: autosomal recessive nonsyndromic deafness 97
An autosomal recessive nonsyndromic deafness that has material basis in mutation in the MET gene on chromosome 7q31.
Identifier: DOID:0110539
Synonyms: autosomal recessive deafness 97; AUTOSOMAL RECESSIVE NONSYNDROMIC HEARING LOSS 97; DFNB97
Parent terms: is a autosomal recessive nonsyndromic deafness
